MapMan bin: Photosynthesis > photophosphorylation > photosystem I > PS-I complex > component PsaG
Species: Zea mays
Database: MapMan bin assignment (PLAZA 5.0)
Identifier: 1.1.4.2.7
Parent bin: Photosynthesis > photophosphorylation > photosystem I > PS-I complex

Genes assigned to this bin (2):
- LOC100284847 (photosystem I reaction center subunit V)
- LOC100285458 (photosystem I reaction center subunit V)
